Organism: Glycine max
Source: MapMan bin assignment (PLAZA 5.0)

Genes assigned to this bin (1):
- LOC100807673 (DNA ligase 6)

MapMan bin: DNA damage response > nonhomologous end-joining (NHEJ) repair > DNA ligase (LIG6)
Identifier: 14.4.5
Parent bin: DNA damage response > nonhomologous end-joining (NHEJ) repair
